RNA polymerase - Brasilonema octagenarum
KEGG pathway box03020
Organism: Brasilonema octagenarum (Prokaryotes > Bacteria > Cyanobacteriota > Brasilonema)
Projected from a reference pathway through KEGG orthologs, so not all of it need apply to this organism.
Only part of this genome's gene assignments is listed here.
Class: Genetic Information Processing > Transcription

Genes
  rpoB (DP113_07035): DNA-directed RNA polymerase subunit beta [K03043; EC 2.7.7.6]
  DP113_07040: DNA-directed RNA polymerase subunit gamma [K03046; EC 2.7.7.6]
  DP113_22190: DNA-directed RNA polymerase subunit omega [K03060; EC 2.7.7.6]
